One subsystem of EMBL GEMs Dickeya solani IPO 2222, a genome-scale metabolic model of Dickeya solani IPO 2222: 241 reactions and 9 genes (part 2 of 2).
The model file names no subsystems; reactions are grouped by the subsystem or pathway that their identifiers have in BiGG, VMH, KEGG or MetaCyc, so a group may be only a fragment of its pathway.

119. Glucose transport via diffusion (extracellular to periplasm)
   D-Glucose [extracellular space] <=> D-Glucose [periplasm]
   Genes: A4U42_RS00765 [WP_022633980_1] or A4U42_RS00770 [WP_022633981_1] or A4U42_RS02485 [WP_022634306_1]

120. D-glucuronate 1-phosphate transport via diffusion (extracellular to periplasm)
   D-Glucuronate 1-phosphate [extracellular space] <=> D-Glucuronate 1-phosphate [periplasm]
   Genes: A4U42_RS00765 [WP_022633980_1] or A4U42_RS00770 [WP_022633981_1]

121. D-glucuronat transport via diffusion (extracellular to periplasm)
   D-Glucuronate [extracellular space] <=> D-Glucuronate [periplasm]
   Genes: A4U42_RS00765 [WP_022633980_1] or A4U42_RS00770 [WP_022633981_1]

122. L-glutamine transport via diffusion (extracellular to periplasm)
   L-Glutamine [extracellular space] <=> L-Glutamine [periplasm]
   Genes: A4U42_RS00765 [WP_022633980_1] or A4U42_RS00770 [WP_022633981_1]

123. L-glutamate transport via diffusion (extracellular to periplasm)
   L-Glutamate [extracellular space] <=> L-Glutamate [periplasm]
   Genes: A4U42_RS00765 [WP_022633980_1] or A4U42_RS00770 [WP_022633981_1]

124. Glyceraldehyde transport via diffusion (extracellular to periplasm)
   D-Glyceraldehyde [extracellular space] <=> D-Glyceraldehyde [periplasm]
   Genes: A4U42_RS00765 [WP_022633980_1] or A4U42_RS00770 [WP_022633981_1]

125. Glycine betaine transport via diffusion (extracellular to periplasm)
   Glycine betaine [extracellular space] <=> Glycine betaine [periplasm]
   Genes: A4U42_RS00765 [WP_022633980_1] or A4U42_RS00770 [WP_022633981_1]

126. Glycerol-2-phosphate transport via diffusion (extracellular to periplasm)
   Glycerol 2-phosphate [extracellular space] <=> Glycerol 2-phosphate [periplasm]
   Genes: A4U42_RS00765 [WP_022633980_1] or A4U42_RS00770 [WP_022633981_1]

127. Glycerol-3-phosphate transport via diffusion (extracellular to periplasm)
   Glycerol 3-phosphate [extracellular space] <=> Glycerol 3-phosphate [periplasm]
   Genes: A4U42_RS00765 [WP_022633980_1] or A4U42_RS00770 [WP_022633981_1]

128. D-glycerate transport via diffusion (extracellular to periplasm)
   (R)-Glycerate [extracellular space] <=> (R)-Glycerate [periplasm]
   Genes: A4U42_RS00765 [WP_022633980_1] or A4U42_RS00770 [WP_022633981_1]

129. Glycolate transport via diffusion (extracellular to periplasm)
   Glycolate [extracellular space] <=> Glycolate [periplasm]
   Genes: A4U42_RS00765 [WP_022633980_1] or A4U42_RS00770 [WP_022633981_1]

130. Glycerol transport via diffusion (extracellular to periplasm)
   Glycerol [extracellular space] <=> Glycerol [periplasm]
   Genes: A4U42_RS00765 [WP_022633980_1] or A4U42_RS00770 [WP_022633981_1]

131. Glycine transport via diffusion (extracellular to periplasm)
   Glycine [extracellular space] <=> Glycine [periplasm]
   Genes: A4U42_RS00765 [WP_022633980_1] or A4U42_RS00770 [WP_022633981_1]

132. GMP transport via diffusion (extracellular to periplasm)
   GMP [extracellular space] <=> GMP [periplasm]
   Genes: A4U42_RS00765 [WP_022633980_1] or A4U42_RS00770 [WP_022633981_1]

133. Guanosine transport via diffusion (extracellular to periplasm)
   Guanosine [extracellular space] <=> Guanosine [periplasm]
   Genes: A4U42_RS00765 [WP_022633980_1] or A4U42_RS00770 [WP_022633981_1]

134. Glutathione transport via diffusion (extracellular to periplasm)
   Reduced glutathione [extracellular space] <=> Reduced glutathione [periplasm]
   Genes: A4U42_RS00765 [WP_022633980_1] or A4U42_RS00770 [WP_022633981_1]

135. GTP transport via diffusion (extracellular to periplasm)
   GTP [extracellular space] <=> GTP [periplasm]
   Genes: A4U42_RS00765 [WP_022633980_1] or A4U42_RS00770 [WP_022633981_1]

136. Hydrogen peroxide transport via diffusion (external)
   Hydrogen peroxide [extracellular space] <=> Hydrogen peroxide [periplasm]
   Genes: A4U42_RS00765 [WP_022633980_1] or A4U42_RS00770 [WP_022633981_1]

137. H2O transport via diffusion (extracellular to periplasm)
   H2O [extracellular space] <=> H2O [periplasm]
   Genes: A4U42_RS00765 [WP_022633980_1] or A4U42_RS00770 [WP_022633981_1] or ompA [WP_022634377_1] (can also be spontaneous)

138. H2s transport via diffusion (extracellular to periplasm)
   Hydrogen sulfide [extracellular space] <=> Hydrogen sulfide [periplasm]
   Genes: A4U42_RS00765 [WP_022633980_1] or A4U42_RS00770 [WP_022633981_1]

139. Hydrogen transport via diffusion (extracellular to periplasm)
   H2 [extracellular space] <=> H2 [periplasm]
   Genes: A4U42_RS00765 [WP_022633980_1] or A4U42_RS00770 [WP_022633981_1]

140. Mercury (Hg+2) transport via diffusion (extracellular to periplasm)
   Hg2+ [extracellular space] <=> Hg2+ [periplasm]
   Genes: A4U42_RS00765 [WP_022633980_1] or A4U42_RS00770 [WP_022633981_1]

141. L-histidine transport via diffusion (extracellular to periplasm)
   L-Histidine [extracellular space] <=> L-Histidine [periplasm]
   Genes: A4U42_RS00765 [WP_022633980_1] or A4U42_RS00770 [WP_022633981_1]

142. L-homoserine transport via diffusion (extracellular to periplasm)
   L-Homoserine [extracellular space] <=> L-Homoserine [periplasm]
   Genes: A4U42_RS00765 [WP_022633980_1] or A4U42_RS00770 [WP_022633981_1]

143. Proton transport via diffusion (extracellular to periplasm)
   H+ [extracellular space] <=> H+ [periplasm]
   Genes: A4U42_RS00765 [WP_022633980_1] or A4U42_RS00770 [WP_022633981_1]

144. Hexanoate transport via diffusion (extracellular to periplasm)
   Hexanoate (n-C6:0) [extracellular space] <=> Hexanoate (n-C6:0) [periplasm]
   Genes: A4U42_RS00765 [WP_022633980_1] or A4U42_RS00770 [WP_022633981_1]

145. Hypoxanthine transport via diffusion (extracellular to periplasm)
   Hypoxanthine [extracellular space] <=> Hypoxanthine [periplasm]
   Genes: A4U42_RS00765 [WP_022633980_1] or A4U42_RS00770 [WP_022633981_1]

146. Citrate transport via diffusion extracellular to periplasm
   Isocitrate [extracellular space] <=> Isocitrate [periplasm]
   Genes: mak [WP_022632518_1] or A4U42_RS00765 [WP_022633980_1] or A4U42_RS00770 [WP_022633981_1]

147. L-isoleucine transport via diffusion (extracellular to periplasm)
   L-Isoleucine [extracellular space] <=> L-Isoleucine [periplasm]
   Genes: A4U42_RS00765 [WP_022633980_1] or A4U42_RS00770 [WP_022633981_1]

148. IMP transport via diffusion (extracellular to periplasm)
   IMP [extracellular space] <=> IMP [periplasm]
   Genes: A4U42_RS00765 [WP_022633980_1] or A4U42_RS00770 [WP_022633981_1]

149. Indole transport via diffusion (extracellular to periplasm)
   Indole [extracellular space] <=> Indole [periplasm]
   Genes: A4U42_RS00765 [WP_022633980_1] or A4U42_RS00770 [WP_022633981_1]

150. Inositol transport via diffusion (extracellular to periplasm)
   Myo-Inositol [extracellular space] <=> Myo-Inositol [periplasm]
   Genes: A4U42_RS00765 [WP_022633980_1] or A4U42_RS00770 [WP_022633981_1]

151. Isethionate transport via diffusion (extracellular to periplasm)
   Isethionic acid [extracellular space] <=> Isethionic acid [periplasm]
   Genes: A4U42_RS00765 [WP_022633980_1] or A4U42_RS00770 [WP_022633981_1]

152. Potassium transport via diffusion (extracellular to periplasm)
   Potassium [extracellular space] <=> Potassium [periplasm]
   Genes: A4U42_RS00765 [WP_022633980_1] or A4U42_RS00770 [WP_022633981_1]

153. Lactose transport via diffusion (extracellular to periplasm)
   Lactose [extracellular space] <=> Lactose [periplasm]
   Genes: A4U42_RS00765 [WP_022633980_1] or A4U42_RS00770 [WP_022633981_1]

154. L-leucine transport via diffusion (extracellular to periplasm)
   L-Leucine [extracellular space] <=> L-Leucine [periplasm]
   Genes: A4U42_RS00765 [WP_022633980_1] or A4U42_RS00770 [WP_022633981_1]

155. Lipoate transport via diffusion (extracellular to periplasm)
   Lipoate [extracellular space] <=> Lipoate [periplasm]
   Genes: A4U42_RS00765 [WP_022633980_1] or A4U42_RS00770 [WP_022633981_1]

156. L-lactate transport via diffusion (extracellular to periplasm)
   L-Lactate [extracellular space] <=> L-Lactate [periplasm]
   Genes: A4U42_RS00765 [WP_022633980_1] or A4U42_RS00770 [WP_022633981_1]

157. L-lysine transport via diffusion (extracellular to periplasm)
   L-Lysine [extracellular space] <=> L-Lysine [periplasm]
   Genes: A4U42_RS00765 [WP_022633980_1] or A4U42_RS00770 [WP_022633981_1]

158. L-Lyxose transport via diffusion (extracellular to periplasm)
   L-Lyxose [extracellular space] <=> L-Lyxose [periplasm]
   Genes: A4U42_RS00765 [WP_022633980_1] or A4U42_RS00770 [WP_022633981_1]

159. D-Malate transport via diffusion (extracellular to periplasm)
   D-Malate [extracellular space] <=> D-Malate [periplasm]
   Genes: A4U42_RS00765 [WP_022633980_1] or A4U42_RS00770 [WP_022633981_1]

160. Malate transport via diffusion (extracellular to periplasm)
   L-Malate [extracellular space] <=> L-Malate [periplasm]
   Genes: A4U42_RS00765 [WP_022633980_1] or A4U42_RS00770 [WP_022633981_1]

161. Mannose 6-phosphate transport via diffusion (extracellular to periplasm)
   D-Mannose 6-phosphate [extracellular space] <=> D-Mannose 6-phosphate [periplasm]
   Genes: A4U42_RS00765 [WP_022633980_1] or A4U42_RS00770 [WP_022633981_1]

162. D-mannose transport via diffusion (extracellular to periplasm)
   D-Mannose [extracellular space] <=> D-Mannose [periplasm]
   Genes: A4U42_RS00765 [WP_022633980_1] or A4U42_RS00770 [WP_022633981_1]

163. Melibiose transport via diffusion (extracellular to periplasm)
   Melibiose [extracellular space] <=> Melibiose [periplasm]
   Genes: A4U42_RS00765 [WP_022633980_1] or A4U42_RS00770 [WP_022633981_1]

164. Methanol transport via diffusion (extracellular to periplasm)
   Methanol [extracellular space] <=> Methanol [periplasm]
   Genes: A4U42_RS00765 [WP_022633980_1] or A4U42_RS00770 [WP_022633981_1]

165. L-methionine transport via diffusion (extracellular to periplasm)
   L-Methionine [extracellular space] <=> L-Methionine [periplasm]
   Genes: A4U42_RS00765 [WP_022633980_1] or A4U42_RS00770 [WP_022633981_1]

166. Magnesium (Mg+2) transport via diffusion (extracellular to periplasm)
   Magnesium [extracellular space] <=> Magnesium [periplasm]
   Genes: A4U42_RS00765 [WP_022633980_1] or A4U42_RS00770 [WP_022633981_1]

167. Minocycline transport via diffusion (extracellular to periplasm)
   Minocycline [extracellular space] <=> Minocycline [periplasm]
   Genes: A4U42_RS00765 [WP_022633980_1] or A4U42_RS00770 [WP_022633981_1]

168. Mannitol transport via diffusion (extracellular to periplasm)
   D-Mannitol [extracellular space] <=> D-Mannitol [periplasm]
   Genes: A4U42_RS00765 [WP_022633980_1] or A4U42_RS00770 [WP_022633981_1]

169. Manganese (Mn+2) transport via diffusion (extracellular to periplasm)
   Mn2+ [extracellular space] <=> Mn2+ [periplasm]
   Genes: A4U42_RS00765 [WP_022633980_1] or A4U42_RS00770 [WP_022633981_1]

170. Molybdate transport via diffusion (extracellular to periplasm)
   Molybdate [extracellular space] <=> Molybdate [periplasm]
   Genes: A4U42_RS00765 [WP_022633980_1] or A4U42_RS00770 [WP_022633981_1]

171. Methanesulfonate transport via diffusion (extracellular to periplasm)
   Methanesulfonate [extracellular space] <=> Methanesulfonate [periplasm]
   Genes: A4U42_RS00765 [WP_022633980_1] or A4U42_RS00770 [WP_022633981_1]

172. Nitrious oxide transport via diffusion (extracellular to periplasm)
   Nitrous oxide [extracellular space] <=> Nitrous oxide [periplasm]
   Genes: A4U42_RS00765 [WP_022633980_1] or A4U42_RS00770 [WP_022633981_1]

173. Nicotinic acid transport via diffusion (extracellular to periplasm)
   Nicotinate [extracellular space] <=> Nicotinate [periplasm]
   Genes: A4U42_RS00765 [WP_022633980_1] or A4U42_RS00770 [WP_022633981_1]

174. Sodium transport via diffusion (extracellular to periplasm)
   Sodium [extracellular space] <=> Sodium [periplasm]
   Genes: A4U42_RS00765 [WP_022633980_1] or A4U42_RS00770 [WP_022633981_1]

175. Ammonia transport via diffusion (extracellular to periplasm)
   Ammonium [extracellular space] <=> Ammonium [periplasm]
   Genes: A4U42_RS00765 [WP_022633980_1] or A4U42_RS00770 [WP_022633981_1] (can also be spontaneous)

176. Nickel transport via diffusion (extracellular to periplasm)
   Nickel [extracellular space] <=> Nickel [periplasm]
   Genes: A4U42_RS00765 [WP_022633980_1] or A4U42_RS00770 [WP_022633981_1]

177. NMN transport via diffusion (extracellular to periplasm)
   NMN [extracellular space] <=> NMN [periplasm]
   Genes: A4U42_RS00765 [WP_022633980_1] or A4U42_RS00770 [WP_022633981_1]

178. Nitrite transport via diffusion (extracellular to periplasm)
   Nitrite [extracellular space] <=> Nitrite [periplasm]
   Genes: A4U42_RS00765 [WP_022633980_1] or A4U42_RS00770 [WP_022633981_1]

179. Nitrate transport via diffusion (extracellular to periplasm)
   Nitrate [extracellular space] <=> Nitrate [periplasm]
   Genes: A4U42_RS00765 [WP_022633980_1] or A4U42_RS00770 [WP_022633981_1]

180. Nitric oxide transport via diffusion (extracellular to periplasm)
   Nitric oxide [extracellular space] <=> Nitric oxide [periplasm]
   Genes: A4U42_RS00765 [WP_022633980_1] or A4U42_RS00770 [WP_022633981_1]

181. Oxygen transport via diffusion (extracellular to periplasm)
   O2 [extracellular space] <=> O2 [periplasm]
   Genes: A4U42_RS00765 [WP_022633980_1] or A4U42_RS00770 [WP_022633981_1]

182. Oxaloacetate transport via diffusion extracellular to periplasm, EC 5.3.2.2
   Oxaloacetate [extracellular space] <=> Oxaloacetate [periplasm]
   Genes: mak [WP_022632518_1] or A4U42_RS00765 [WP_022633980_1] or A4U42_RS00770 [WP_022633981_1]

183. Octanoate transport via diffusion (extracellular to periplasm)
   Octanoate (n-C8:0) [extracellular space] <=> Octanoate (n-C8:0) [periplasm]
   Genes: A4U42_RS00765 [WP_022633980_1] or A4U42_RS00770 [WP_022633981_1]

184. Ornithine transport via diffusion (extracellular to periplasm)
   Ornithine [extracellular space] <=> Ornithine [periplasm]
   Genes: A4U42_RS00765 [WP_022633980_1] or A4U42_RS00770 [WP_022633981_1]

185. Orotate transport via diffusion (extracellular to periplasm)
   Orotate [extracellular space] <=> Orotate [periplasm]
   Genes: A4U42_RS00765 [WP_022633980_1] or A4U42_RS00770 [WP_022633981_1]

186. Phenethylacetaldehyde transport via diffusion (extracellular to periplasm)
   Phenylacetaldehyde [extracellular space] <=> Phenylacetaldehyde [periplasm]
   Genes: A4U42_RS00765 [WP_022633980_1] or A4U42_RS00770 [WP_022633981_1]

187. L-phenylalanine transport via diffusion (extracellular to periplasm)
   L-Phenylalanine [extracellular space] <=> L-Phenylalanine [periplasm]
   Genes: A4U42_RS00765 [WP_022633980_1] or A4U42_RS00770 [WP_022633981_1]

188. Phosphate transport via diffusion (extracellular to periplasm)
   Phosphate [extracellular space] <=> Phosphate [periplasm]
   Genes: A4U42_RS00765 [WP_022633980_1] or A4U42_RS00770 [WP_022633981_1]

189. Pantothenate transport via diffusion (extracellular to periplasm)
   (R)-Pantothenate [extracellular space] <=> (R)-Pantothenate [periplasm]
   Genes: A4U42_RS00765 [WP_022633980_1] or A4U42_RS00770 [WP_022633981_1]

190. Propanal transport via diffusion (extracellular to periplasm)
   Propanal [extracellular space] <=> Propanal [periplasm]
   Genes: A4U42_RS00765 [WP_022633980_1] or A4U42_RS00770 [WP_022633981_1]

191. Propionate transport via diffusion
   Propionate (n-C3:0) [extracellular space] <=> Propionate (n-C3:0) [periplasm]
   Genes: A4U42_RS00765 [WP_022633980_1] or A4U42_RS00770 [WP_022633981_1]

192. 3-phenylpropionate transport via diffusion (extracellular to periplasm)
   Phenylpropanoate [extracellular space] <=> Phenylpropanoate [periplasm]
   Genes: A4U42_RS00765 [WP_022633980_1] or A4U42_RS00770 [WP_022633981_1]

193. Phosphonate transport via diffusion (extracellular to periplasm)
   Phosphonate [extracellular space] <=> Phosphonate [periplasm]
   Genes: A4U42_RS00765 [WP_022633980_1] or A4U42_RS00770 [WP_022633981_1]

194. L-Prolinylglycine transport via diffusion (extracellular to periplasm)
   L-Prolinylglycine [extracellular space] <=> L-Prolinylglycine [periplasm]
   Genes: A4U42_RS00765 [WP_022633980_1] or A4U42_RS00770 [WP_022633981_1]

195. L-proline transport via diffusion (extracellular to periplasm)
   L-Proline [extracellular space] <=> L-Proline [periplasm]
   Genes: A4U42_RS00765 [WP_022633980_1] or A4U42_RS00770 [WP_022633981_1]

196. Putrescine transport via diffusion (extracellular to periplasm)
   Putrescine [extracellular space] <=> Putrescine [periplasm]
   Genes: A4U42_RS00765 [WP_022633980_1] or A4U42_RS00770 [WP_022633981_1]

197. Pyridoxamine transport via diffusion (extracellular)
   Pyridoxamine [extracellular space] <=> Pyridoxamine [periplasm]
   Genes: A4U42_RS00765 [WP_022633980_1] or A4U42_RS00770 [WP_022633981_1]

198. Pyruvate transport via diffusion (extracellular to periplasm)
   Pyruvate [extracellular space] <=> Pyruvate [periplasm]
   Genes: A4U42_RS00765 [WP_022633980_1] or A4U42_RS00770 [WP_022633981_1]

199. Quinate transport via diffusion (extracellular to periplasm)
   Quinate [extracellular space] <=> Quinate [periplasm]
   Genes: A4U42_RS00765 [WP_022633980_1] or A4U42_RS00770 [WP_022633981_1]

200. Raffinose transport transport via diffusion extracellular to periplasm
   Raffinose [extracellular space] <=> Raffinose [periplasm]
   Genes: mak [WP_022632518_1] or A4U42_RS19540 [WP_022633537_1] or A4U42_RS00765 [WP_022633980_1] or A4U42_RS00770 [WP_022633981_1]

201. Ribose transport via diffusion (extracellular to periplasm)
   D-Ribose [extracellular space] <=> D-Ribose [periplasm]
   Genes: A4U42_RS00765 [WP_022633980_1] or A4U42_RS00770 [WP_022633981_1]

202. L-rhamnose transport via diffusion (extracellular to periplasm)
   L-Rhamnose [extracellular space] <=> L-Rhamnose [periplasm]
   Genes: A4U42_RS00765 [WP_022633980_1] or A4U42_RS00770 [WP_022633981_1]

203. Salicin transport transport via diffusion extracellular to periplasm
   Salicin [extracellular space] <=> Salicin [periplasm]
   Genes: mak [WP_022632518_1] or A4U42_RS19540 [WP_022633537_1] or A4U42_RS00765 [WP_022633980_1] or A4U42_RS00770 [WP_022633981_1]

204. L-serine transport via diffusion (extracellular to periplasm)
   L-Serine [extracellular space] <=> L-Serine [periplasm]
   Genes: A4U42_RS00765 [WP_022633980_1] or A4U42_RS00770 [WP_022633981_1]

205. Shikimate transport via diffusion (extracellular to periplasm)
   Shikimate [extracellular space] <=> Shikimate [periplasm]
   Genes: A4U42_RS00765 [WP_022633980_1] or A4U42_RS00770 [WP_022633981_1]

206. Sulfite transport via diffusion (extracellular to periplasm)
   Sulfite [extracellular space] <=> Sulfite [periplasm]
   Genes: A4U42_RS00765 [WP_022633980_1] or A4U42_RS00770 [WP_022633981_1]

207. Sulfate transport via diffusion (extracellular to periplasm)
   Sulfate [extracellular space] <=> Sulfate [periplasm]
   Genes: A4U42_RS00765 [WP_022633980_1] or A4U42_RS00770 [WP_022633981_1]

208. Spermidine transport via diffusion (extracellular to periplasm)
   Spermidine [extracellular space] <=> Spermidine [periplasm]
   Genes: A4U42_RS00765 [WP_022633980_1] or A4U42_RS00770 [WP_022633981_1]

209. Succinate transport via diffusion (extracellular to periplasm)
   Succinate [extracellular space] <=> Succinate [periplasm]
   Genes: A4U42_RS00765 [WP_022633980_1] or A4U42_RS00770 [WP_022633981_1]

210. Sucrose transport transport via diffusion (extracellular to periplasm)
   Sucrose [extracellular space] <=> Sucrose [periplasm]
   Genes: A4U42_RS10955 [WP_022631881_1] or A4U42_RS00765 [WP_022633980_1] or A4U42_RS00770 [WP_022633981_1]

211. Sucrose transport via permease
   Sucrose [periplasm] => Sucrose [cytosol]
   Genes: A4U42_RS18760 [WP_013317748_1]

212. Sulfoaceate transport via diffusion (extracellular to periplasm)
   Sulfoacetate [extracellular space] <=> Sulfoacetate [periplasm]
   Genes: A4U42_RS00765 [WP_022633980_1] or A4U42_RS00770 [WP_022633981_1]

213. D-tartrate transport via diffusion (extracellular to periplasm)
   D-tartrate [extracellular space] <=> D-tartrate [periplasm]
   Genes: A4U42_RS00765 [WP_022633980_1] or A4U42_RS00770 [WP_022633981_1]

214. Taurine transport via diffusion (extracellular to periplasm)
   Taurine [extracellular space] <=> Taurine [periplasm]
   Genes: A4U42_RS00765 [WP_022633980_1] or A4U42_RS00770 [WP_022633981_1]

215. Thiocyanate transport via diffusion (extracellular to periplasm)
   Thiocyanate [extracellular space] <=> Thiocyanate [periplasm]
   Genes: A4U42_RS00765 [WP_022633980_1] or A4U42_RS00770 [WP_022633981_1]

216. Tetrathionate transport via diffusion extracellular to periplasm
   Tetrathionate [extracellular space] <=> Tetrathionate [periplasm]
   Genes: mak [WP_022632518_1] or A4U42_RS00765 [WP_022633980_1] or A4U42_RS00770 [WP_022633981_1]

217. Thymidine transport via diffusion (extracellular to periplasm)
   Thymidine [extracellular space] <=> Thymidine [periplasm]
   Genes: A4U42_RS00765 [WP_022633980_1] or A4U42_RS00770 [WP_022633981_1]

218. Thiamine transport via diffusion (extracellular to periplasm)
   Thiamin [extracellular space] <=> Thiamin [periplasm]
   Genes: A4U42_RS00765 [WP_022633980_1] or A4U42_RS00770 [WP_022633981_1]

219. L-threonine transport via diffusion (extracellular to periplasm)
   L-Threonine [extracellular space] <=> L-Threonine [periplasm]
   Genes: A4U42_RS00765 [WP_022633980_1] or A4U42_RS00770 [WP_022633981_1]

220. Trimethylamine N-oxide transport via diffusion (extracellular to periplasm)
   Trimethylamine N-oxide [extracellular space] <=> Trimethylamine N-oxide [periplasm]
   Genes: A4U42_RS00765 [WP_022633980_1] or A4U42_RS00770 [WP_022633981_1]

221. Trimethylamine transport via diffusion (extracellular to periplasm)
   Trimethylamine [extracellular space] <=> Trimethylamine [periplasm]
   Genes: A4U42_RS00765 [WP_022633980_1] or A4U42_RS00770 [WP_022633981_1]

222. Trehalose transport via diffusion (extracellular to periplasm)
   Trehalose [extracellular space] <=> Trehalose [periplasm]
   Genes: A4U42_RS00765 [WP_022633980_1] or A4U42_RS00770 [WP_022633981_1]

223. L-tryptophan transport via diffusion (extracellular to periplasm)
   L-Tryptophan [extracellular space] <=> L-Tryptophan [periplasm]
   Genes: A4U42_RS00765 [WP_022633980_1] or A4U42_RS00770 [WP_022633981_1]

224. Thiosulfate transport via diffusion (extracellular to periplasm)
   Thiosulfate [extracellular space] <=> Thiosulfate [periplasm]
   Genes: A4U42_RS00765 [WP_022633980_1] or A4U42_RS00770 [WP_022633981_1]

225. Tetracycline transport via diffusion (extracellular to periplasm)
   Tetracycline [extracellular space] <=> Tetracycline [periplasm]
   Genes: A4U42_RS00765 [WP_022633980_1] or A4U42_RS00770 [WP_022633981_1]

226. Tyramine transport via diffusion (extracellular to periplasm)
   Tyramine [extracellular space] <=> Tyramine [periplasm]
   Genes: A4U42_RS00765 [WP_022633980_1] or A4U42_RS00770 [WP_022633981_1]

227. L-tyrosine transport via diffusion (extracellular to periplasm)
   L-Tyrosine [extracellular space] <=> L-Tyrosine [periplasm]
   Genes: A4U42_RS00765 [WP_022633980_1] or A4U42_RS00770 [WP_022633981_1]

228. UDP-N-acetyl-D-glucosamine transport via diffusion (extracellular to periplasm)
   UDP-N-acetyl-D-glucosamine [extracellular space] <=> UDP-N-acetyl-D-glucosamine [periplasm]
   Genes: A4U42_RS00765 [WP_022633980_1] or A4U42_RS00770 [WP_022633981_1]

229. UDP-N-acetyl-D-galactosamine transport via diffusion (extracellular to periplasm)
   UDP-N-acetyl-D-galactosamine [extracellular space] <=> UDP-N-acetyl-D-galactosamine [periplasm]
   Genes: A4U42_RS00765 [WP_022633980_1] or A4U42_RS00770 [WP_022633981_1]

230. UDPgalactose transport via diffusion (extracellular to periplasm)
   UDPgalactose [extracellular space] <=> UDPgalactose [periplasm]
   Genes: A4U42_RS00765 [WP_022633980_1] or A4U42_RS00770 [WP_022633981_1]

231. UDP-D-glucuronate transport via diffusion (extracellular to periplasm)
   UDP-D-glucuronate [extracellular space] <=> UDP-D-glucuronate [periplasm]
   Genes: A4U42_RS00765 [WP_022633980_1] or A4U42_RS00770 [WP_022633981_1]

232. UDPglucose transport via diffusion (extracellular to periplasm)
   UDPglucose [extracellular space] <=> UDPglucose [periplasm]
   Genes: A4U42_RS00765 [WP_022633980_1] or A4U42_RS00770 [WP_022633981_1]

233. UMP transport via diffusion (extracellular to periplasm)
   UMP [extracellular space] <=> UMP [periplasm]
   Genes: A4U42_RS00765 [WP_022633980_1] or A4U42_RS00770 [WP_022633981_1]

234. Uracil transport via diffusion (extracellular to periplasm)
   Uracil [extracellular space] <=> Uracil [periplasm]
   Genes: A4U42_RS00765 [WP_022633980_1] or A4U42_RS00770 [WP_022633981_1]

235. Urea transport via diffusion (extracellular to periplasm)
   Urea [extracellular space] <=> Urea [periplasm]
   Genes: A4U42_RS00765 [WP_022633980_1] or A4U42_RS00770 [WP_022633981_1]

236. L-valine transport via diffusion (extracellular to periplasm)
   L-Valine [extracellular space] <=> L-Valine [periplasm]
   Genes: A4U42_RS00765 [WP_022633980_1] or A4U42_RS00770 [WP_022633981_1]

237. Xanthine transport via diffusion (extracellular to periplasm)
   Xanthine [extracellular space] <=> Xanthine [periplasm]
   Genes: A4U42_RS00765 [WP_022633980_1] or A4U42_RS00770 [WP_022633981_1]

238. XMP transport via diffusion (extracellular to periplasm)
   Xanthosine 5'-phosphate [extracellular space] <=> Xanthosine 5'-phosphate [periplasm]
   Genes: A4U42_RS00765 [WP_022633980_1] or A4U42_RS00770 [WP_022633981_1]

239. Xanthosine transport via diffusion (extracellular to periplasm)
   Xanthosine [extracellular space] <=> Xanthosine [periplasm]
   Genes: A4U42_RS00765 [WP_022633980_1] or A4U42_RS00770 [WP_022633981_1]

240. D-xylose transport via diffusion (extracellular to periplasm)
   D-Xylose [extracellular space] <=> D-Xylose [periplasm]
   Genes: A4U42_RS00765 [WP_022633980_1] or A4U42_RS00770 [WP_022633981_1]

241. Zinc (Zn+2) transport via diffusion (extracellular to periplasm)
   Zinc [extracellular space] <=> Zinc [periplasm]
   Genes: A4U42_RS00765 [WP_022633980_1] or A4U42_RS00770 [WP_022633981_1]

Subsystem: Transport, Outer Membrane Porin